EMBL GEMs Pseudomonas citronellolis SJTE 3: Transport, Outer Membrane
Organism: Pseudomonas citronellolis SJTE 3
27 reactions and 20 genes.
The model file names no subsystems; reactions are grouped by the subsystem or pathway that their identifiers have in BiGG, VMH, KEGG or MetaCyc, so a group may be only a fragment of its pathway.

1. 3,4DHBZt2
   3,4-Dihydroxybenzoate [extracellular space] <-> 3,4-Dihydroxybenzoate [periplasm]
   Genes: WP_064584847.1

2. 3-methylbutanoic acid transport via diffusion (extracellular to periplasm)
   3-Methylbutanoic acid [extracellular space] <-> 3-Methylbutanoic acid [periplasm]
   Genes: WP_064584122.1 or WP_099049103.1

3. 3OXOADPt LPAREN ex RPAREN
   3-Oxoadipate [extracellular space] <-> 3-Oxoadipate [periplasm]

4. 4-hydroxybenzaldehyde transport via diffusion (extracellular to periplasm)
   4-Hydroxybenzaldehyde [extracellular space] <-> 4-Hydroxybenzaldehyde [periplasm]
   Genes: WP_064584122.1 or WP_099049103.1

5. 4-Hydroxybenzoate transport (extracellular)
   4-Hydroxybenzoate [extracellular space] <-> 4-Hydroxybenzoate [periplasm]
   Genes: WP_064584122.1 or WP_099049103.1

6. Arsenate transporter (extracellular to periplasm)
   Arsenate [extracellular space] <-> Arsenate [periplasm]
   Genes: WP_064584122.1 or WP_099049103.1

7. Benzoate transport via diffusion (extracellular to periplasm)
   Benzoate [extracellular space] <-> Benzoate [periplasm]
   Genes: WP_064583586.1 or WP_064584122.1 or WP_099049103.1

8. CHOLS LPAREN ex RPAREN
   Choline sulfate [extracellular space] <-> Choline sulfate [periplasm]
   Genes: WP_064584120.1

9. Fatty acid (dodecanoate) transport via facilitated irreversible diffusion (extracellular to periplasm)
   Dodecanoate (n-C12:0) [extracellular space] -> Dodecanoate (n-C12:0) [periplasm]
   Genes: WP_064583886.1

10. Guanine transport via diffusion (extracellular to periplasm)
   Guanine [extracellular space] <-> Guanine [periplasm]
   Genes: WP_064584122.1 or WP_099049103.1

11. Hexadecanoate transport via facilitated irreversible diffusion (extracellular to periplasm)
   Hexadecanoate (n-C16:0) [extracellular space] -> Hexadecanoate (n-C16:0) [periplasm]
   Genes: WP_064583886.1

12. Hexadecenoate transport via facilitated irreversible diffusion (extracellular to periplasm)
   Hexadecenoate (n-C16:1) [extracellular space] -> Hexadecenoate (n-C16:1) [periplasm]
   Genes: WP_064583886.1

13. Xylt1
   M-Xylene [extracellular space] <-> M-Xylene [periplasm]

14. Octadecanoate transport via facilitated irreversible diffusion (extracellular to periplasm)
   Octadecanoate (n-C18:0) [extracellular space] -> Octadecanoate (n-C18:0) [periplasm]
   Genes: WP_064583886.1

15. Octadecenoate (n-C18:1) transport via facilitated irreversible diffusion (extracellular to periplasm)
   Octadecenoate (n-C18:1) [extracellular space] -> Octadecenoate (n-C18:1) [periplasm]
   Genes: WP_064583886.1

16. Oxalate:Formate antiporter (extracellular to periplasm)
   Oxalate [extracellular space] <-> Oxalate [periplasm]
   Genes: WP_064584122.1 or WP_099049103.1

17. P Xylt1
   P-methyltoluene [extracellular space] <-> P-methyltoluene [periplasm]

18. Salmochelin S4 Fe III transport via ton system extracellular
   H+ [periplasm] + Salmochelin-S4-Fe-III [extracellular space] -> H+ [cytosol] + Salmochelin-S4-Fe-III [periplasm]
   Genes: (PcP3B5_RS00910 [WP_009614755_1] and tolQ [WP_009616939_1] and PcP3B5_RS22840 [WP_009616955_1] and PcP3B5_RS23435 [WP_043271276_1]) or (PcP3B5_RS00910 [WP_009614755_1] and tolQ [WP_009616939_1] and PcP3B5_RS22840 [WP_009616955_1] and WP_064582169.1) or (PcP3B5_RS00910 [WP_009614755_1] and tolQ [WP_009616939_1] and PcP3B5_RS22840 [WP_009616955_1] and WP_064583345.1) or (tolQ [WP_009616939_1] and PcP3B5_RS22840 [WP_009616955_1] and PcP3B5_RS23435 [WP_043271276_1] and WP_064583986.1) or (tolQ [WP_009616939_1] and PcP3B5_RS22840 [WP_009616955_1] and WP_064582169.1 and WP_064583986.1)

19. Toluene  outer membrane porin transport
   Toluene [extracellular space] <-> Toluene [periplasm]
   Genes: WP_064584122.1 or WP_082936692.1 or WP_099049103.1

20. Tetradecanoate transport via facilitated irreversible diffusion (extracellular to periplasm)
   Tetradecanoate (n-C14:0) [extracellular space] -> Tetradecanoate (n-C14:0) [periplasm]
   Genes: WP_064583886.1

21. Tetradecenoate transport via facilitated irreversible diffusion (extracellular to periplasm)
   Tetradecenoate (n-C14:1) [extracellular space] -> Tetradecenoate (n-C14:1) [periplasm]
   Genes: WP_064583886.1

22. Vanillin transport via diffusion  extracellular to periplasm
   Vanillin [extracellular space] <-> Vanillin [periplasm]

23. Vanillate transport via diffusion  extracellular to periplasm
   Vanillate [extracellular space] <-> Vanillate [periplasm]

24. Novobiocin transport via diffusion (extracellular to periplasm)
   Novobiocin [extracellular space] <-> Novobiocin [periplasm]
   Genes: none (spontaneous)

25. Novobiocin transport via TolC system
   H+ [periplasm] + Novobiocin [periplasm] -> H+ [cytosol] + Novobiocin [extracellular space]
   Genes: (mexA [WP_009615280_1] and WP_043318362.1 and WP_064584691.1) or (mexA [WP_009615280_1] and WP_064581758.1 and WP_064584691.1) or (mexA [WP_009615280_1] and WP_064582824.1 and WP_064583117.1) or (mexA [WP_009615280_1] and WP_064582824.1 and WP_064584691.1)

26. Rifampin transport via diffusion (extracellular to periplasm)
   Rifampin [extracellular space] <-> Rifampin [periplasm]
   Genes: none (spontaneous)

27. Rifampin transport via TolC system
   H+ [periplasm] + Rifampin [periplasm] -> H+ [cytosol] + Rifampin [extracellular space]
   Genes: (mexA [WP_009615280_1] and WP_043318362.1 and WP_064584691.1) or (mexA [WP_009615280_1] and WP_064581758.1 and WP_064584691.1) or (mexA [WP_009615280_1] and WP_064582824.1 and WP_064583117.1) or (mexA [WP_009615280_1] and WP_064582824.1 and WP_064584691.1)

Genes: WP_064584847.1, WP_064584122.1, WP_099049103.1, WP_064583586.1, WP_064584120.1, WP_064583886.1, mexA, WP_043318362.1, WP_064584691.1, WP_064581758.1, WP_064582824.1, WP_064583117.1, PcP3B5_RS00910, tolQ, PcP3B5_RS22840, PcP3B5_RS23435, WP_064582169.1, WP_064583345.1, WP_064583986.1, WP_082936692.1